Organism: Selaginella moellendorffii
Source: MapMan bin assignment (PLAZA 5.0)

Genes assigned to this bin (1):
- SMO358G0601

MapMan bin: RNA biosynthesis > RNA polymerase II-dependent transcription > transcription co-activation > MEDIATOR complex > middle module > component MED9
Identifier: 15.3.4.4.2.3
Parent bin: RNA biosynthesis > RNA polymerase II-dependent transcription > transcription co-activation > MEDIATOR complex > middle module
